# Virion - Lassa virus and SFTS virus - Spodoptera litura (tobacco cutworm)
KEGG pathway sliu03273
Organism: Spodoptera litura (tobacco cutworm) (Eukaryotes > Animals > Insects > Lepidoptera)
The steps and any description are KEGG's general ones. This genome's genes are matched to them by orthology.
Class: Genetic Information Processing > Information processing in viruses

[Genes]
  LOC111352283 (111352283): lysosome-associated membrane glycoprotein 2-like [K06528]
  Dg (111354282): dystroglycan isoform X1 [K06265]
  zip (111359287): myosin heavy chain, non-muscle isoform X1 [K10352]
